Pathway: Nucleotide excision repair - Dolichospermum flos-aquae
KEGG pathway dfs03420
Organism: Dolichospermum flos-aquae (Prokaryotes > Bacteria > Cyanobacteriota > Dolichospermum)
The steps and any description are KEGG's general ones. This genome's genes are matched to them by orthology.
Class: Genetic Information Processing > Replication and repair

## Genes
mfd (HGD76_16825): transcription-repair coupling factor [K03723; EC 5.6.2.4]
uvrA (HGD76_13100): excinuclease ABC subunit UvrA [K03701]
uvrB (HGD76_13235): excinuclease ABC subunit UvrB [K03702]
uvrC (HGD76_12790): excinuclease ABC subunit UvrC [K03703]
HGD76_04315: ATP-binding domain-containing protein [K03657; EC 5.6.2.4]
pcrA (HGD76_16335): DNA helicase PcrA [K03657; EC 5.6.2.4]
HGD76_16435: ATP-dependent helicase [K03657; EC 5.6.2.4]
polA (HGD76_20960): DNA polymerase I [K02335; EC 2.7.7.7]
ligA (HGD76_22610): NAD-dependent DNA ligase LigA [K01972; EC 6.5.1.2]
